A KEGG organism pathway
Organism: Alkalicoccus halolimnae (Prokaryotes > Bacteria > Bacilli > Alkalicoccus)
Genes are placed on KEGG's reference pathway by orthology. The organism may not use every step.

Reactions:
* 3-Oxo-OPC8-CoA => OPC6-CoA. OPC6-CoA + Acetyl-CoA <=> CoA + 3-Oxo-OPC8-CoA (R07891, EC 2.3.1.16). Catalysed by acetyl-CoA acyltransferase: FTX54_013800.
* 3-Oxo-OPC6-CoA => OPC4-CoA. OPC4-CoA + Acetyl-CoA <=> CoA + 3-Oxo-OPC6-CoA (R07895, EC 2.3.1.16). Catalysed by acetyl-CoA acyltransferase: FTX54_013800.
* 3-Oxo-OPC4-CoA => (+)-7-Isojasmonic acid CoA. (+)-7-Isojasmonic acid CoA + Acetyl-CoA <=> CoA + 3-Oxo-OPC4-CoA (R07899, EC 2.3.1.16). Catalysed by acetyl-CoA acyltransferase: FTX54_013800.

Compounds on the reference map, across all species:
Phosphatidylcholine; (9S,13S,15Z)-12-Oxophyto-10,15-dienoate; (9Z,15Z)-(13S)-12,13-Epoxyoctadeca-9,11,15-trienoic acid; (9S,13S,15Z)-12-Oxo-10,11-dihydrophyto-15-enoate; 13(S)-HPOT; (9Z,12Z,15Z)-Octadecatrienoic acid; (-)-Jasmonic acid; 3-Hexenol; Methyl jasmonate; Stearidonic acid; Traumatic acid; Traumatin; 3-Hexenal; 12-Oxo-9(Z)-dodecenoic acid; 13(S)-HOT; (+)-7-Isojasmonic acid; (+)-7-Isomethyljasmonate; Etherolenic acid; Colnelenic acid; 9(S)-HPOT; 9-Oxononanoic acid; 3,6-Nonadienal; 9,10-EOT; 10-OPDA; 9(S)-HOT; OPC8-CoA; trans-2-Enoyl-OPC8-CoA; 3-Oxo-OPC8-CoA; OPC6-CoA; trans-2-Enoyl-OPC6-CoA; 3-Oxo-OPC6-CoA; OPC4-CoA; trans-2-Enoyl-OPC4-CoA; 3-Oxo-OPC4-CoA; (+)-7-Isojasmonic acid CoA; 2(R)-HPOT; 2(R)-HOT; Heptadecatrienal; Norlinolenic acid; Volicitin; 17-Hydroxylinolenic acid; (3Z)-Hex-3-en-1-yl acetate; 9-Hydroxy-12-oxo-10(E),15(Z)-octadecadienoic acid; 9-Hydroxy-12-oxo-15(Z)-octadecenoic acid

The pathway described above: alpha-Linolenic acid metabolism - Alkalicoccus halolimnae
KEGG pathway ahal00592
Class: Metabolism > Lipid metabolism
